Glycolysis in Microvirga vignae

Class: Carbohydrate degradation. Proteins placed by automatic annotation (unreviewed entries).

Sub-pathway: D-glyceraldehyde 3-phosphate and glycerone phosphate from D-glucose
Step 2 of 4: glucose-6-phosphate isomerase (EC 5.3.1.9). Genes: pgi (AA309_21165, A0A0H1R875), pgi (AA309_19530, A0A0H1R8M7)
  alpha-D-glucose 6-phosphate = beta-D-fructose 6-phosphate [RHEA:11816]
Step 4 of 4: fructose-bisphosphate aldolase (EC 4.1.2.13). Genes: AA309_11705 (A0A0H1RCI4)
  beta-D-fructose 1,6-bisphosphate = D-glyceraldehyde 3-phosphate + dihydroxyacetone phosphate [RHEA:14729]

Sub-pathway: D-glyceraldehyde 3-phosphate from glycerone phosphate
Step 1 of 1: triose-phosphate isomerase (EC 5.3.1.1). Genes: tpiA (AA309_01580, A0A0H1RIA2)
  D-glyceraldehyde 3-phosphate = dihydroxyacetone phosphate [RHEA:18585]

Sub-pathway: pyruvate from D-glyceraldehyde 3-phosphate
Step 2 of 5: phosphoglycerate kinase (EC 2.7.2.3). Genes: pgk (AA309_11700, A0A0H1RJW3)
  (2R)-3-phosphoglycerate + ATP = (2R)-3-phospho-glyceroyl phosphate + ADP [RHEA:14801]
Step 3 of 5: phosphoglycerate mutase (2,3-diphosphoglycerate-dependent) (EC 5.4.2.11); phosphoglycerate mutase (2,3-diphosphoglycerate-independent) (EC 5.4.2.12). Genes: gpmA (AA309_02075, A0A0H1RPZ6)
  (2R)-2-phosphoglycerate = (2R)-3-phosphoglycerate [RHEA:15901]
Step 4 of 5: phosphopyruvate hydratase (EC 4.2.1.11). Genes: eno (AA309_01630, A0A0H1RJB1)
  (2R)-2-phosphoglycerate = phosphoenolpyruvate + H2O [RHEA:10164]
Step 5 of 5: pyruvate kinase (EC 2.7.1.40). Genes: AA309_23215 (A0A0H1R6I9), AA309_24345 (A0A0H1RDK9)
  pyruvate + ATP = phosphoenolpyruvate + ADP + H(+) [RHEA:18157]
